Organism: Mus musculus (translated from human by orthology)
Evidence: text mining, prediction, high-throughput screens or automatic expansion of pathway diagrams; not curated as such by hand

Text-mined or predicted regulation:
Transcription factors without a cited paper, each regulates transcription of [this gene product]: Cebpa [ARACNe-GTEx, PAZAR, DoRothEA confidence D]; Ctcf, Ets1, Foxa1, Foxp1, Gata3, Hnf4a, Stat1 [PAZAR, DoRothEA confidence D]

Target: Slc31a2
Identifier: Q9CPU9
Protein name: Protein SLC31A2